Path2Models BMID000000141965: Novobiocin biosynthesis
Organism: Acidiphilium cryptum (strain JF-5)
2 reactions and 4 genes.
The model assigns no subsystems; reactions are grouped by the KEGG pathway of their KEGG reaction, so a group may be only a fragment of its pathway. Arrows are two-way because the pipeline did not curate directions.

1. L-tyrosine:2-oxoglutarate aminotransferase, EC 2.6.1.1, 2.6.1.5, 2.6.1.57, 2.6.1.9
   2-oxoglutarate + L-tyrosine zwitterion <=> 3-(4-hydroxyphenyl)pyruvate + L-glutamate  (intracellular)
   Genes: Acry_0740 or Acry_0439
   KEGG R00734

2. Prephenate:NAD+ oxidoreductase(decarboxylating), EC 1.3.1.12, 1.3.1.43, 1.3.1.52
   prephenate + NAD(+) <=> NADH(2-) + CO(2) + 3-(4-hydroxyphenyl)pyruvate  (intracellular)
   Genes: Acry_0440 or MetaCyc_GHET_447_MONOMER
   KEGG R01728